A KEGG organism pathway
Organism: Aquila chrysaetos chrysaetos (golden eagle) (Eukaryotes > Animals > Birds > Accipitriformes)
The steps and any description are KEGG's general ones. This genome's genes are matched to them by orthology.

Interactions and regulation (reference wiring, genes placed by orthology):
- The complex of IGF1R + 115352123 [INS] activates IRS1/IRS4/IRS2.
- The complex of IGF1R + 115352123 [INS] indirectly activates HRAS group (HRAS, KRAS, NRAS, MRAS, RRAS2).
- IRS1/IRS4/IRS2 activates PIK3CD group (PIK3CD, PIK3CB, PIK3CA, PIK3R1, PIK3R2, 115348975 [PIK3R1_2_3], 121233034 [PIK3R1_2_3]).
- PIK3CD group activates Phosphatidylinositol-3,4,5-trisphosphate by phosphorylation.
- Phosphatidylinositol-3,4,5-trisphosphate activates PDPK1.
- PDPK1 activates AKT1 group (AKT1, AKT3, 115338049 [AKT], 115338050 [AKT]) by phosphorylation.
- AKT1 group inhibits the complex of TSC2 + TSC1 by phosphorylation.
- The complex of TSC2 + TSC1 inhibits RHEB.
- RHEB activates the complex of RPTOR + DEPTOR/115338867 [DEPTOR] + MTOR + MLST8.
- The complex of RPTOR + DEPTOR/115338867 [DEPTOR] + MTOR + MLST8 activates IGBP1 and RPS6KB1.
- The complex of RPTOR + DEPTOR/115338867 [DEPTOR] + MTOR + MLST8 inhibits ULK1/ULK2 and ATG13 by phosphorylation.
- RPS6KB1 indirectly inhibits IRS1/IRS4/IRS2.
- IGBP1 activates PPP2CA/PPP2CB.
- PPP2CA/PPP2CB inhibits ULK1/ULK2 by dephosphorylation.
- ULK1/ULK2 activates ATG2B, RB1CC1, ATG13, BECN1, AMBRA1 and SMCR8 by phosphorylation.
- ULK1/ULK2 activates ATG14.
- ULK1/ULK2 binds ATG101.
- ATG13 activates ATG9B/ATG9A, ATG14 and VMP1.
- ATG13 binds RB1CC1 and ATG101.
- RB1CC1 activates ATG16L1.
- VMP1 activates BECN1.
- BECN1 activates NRBF2 and PIK3C3.
- NRBF2 activates PIK3C3.
- PIK3C3 activates 1-Phosphatidyl-D-myo-inositol by phosphorylation.
- ATG14 activates NRBF2.
- ATG14 binds BECN1.
- ATG2B binds WIPI2/WIPI1/WDR45B.
- WIPI2/WIPI1/WDR45B activates ATG16L1.
- AMBRA1 activates BECN1 by phosphorylation.
- AMBRA1 activates TRAF6.
- TRAF6 activates ULK1/ULK2 by ubiquitination.
- HRAS group indirectly activates PDPK1.
- HRAS group activates RAF1.
- RAF1 activates MAP2K1/MAP2K2 by phosphorylation.
- MAP2K1/MAP2K2 activates MAPK1 by phosphorylation.
- MAPK1 activates the complex of TSC2 + TSC1 by phosphorylation.
- PTEN inhibits Phosphatidylinositol-3,4,5-trisphosphate by dephosphorylation.
- DEPTOR/115338867 [DEPTOR] inhibits MTOR.
- The complex of TBK1 + TANK activates SMCR8 by phosphorylation.
- The complex of C9orf72 + WDR41 + SMCR8 activates RAB8A/RAB39B/115351956 [RAB39B].
- RAB8A/RAB39B/115351956 [RAB39B] binds GDP.
- RAB8A/RAB39B/115351956 [RAB39B] binds GTP.
- RAB8A/RAB39B/115351956 [RAB39B] activates SQSTM1.
- RAB1A activates C9orf72.
- C9orf72 binds ULK1/ULK2, ATG13 and RB1CC1.
- HIF1A indirectly activates DDIT4 and BNIP3.
- BNIP3 inhibits RHEB and the complex of BCL2 + BCL2L1.
- The complex of BCL2 + BCL2L1 inhibits BECN1.
- DDIT4 activates the complex of TSC2 + TSC1.
- PRKCD activates MAPK9/MAPK10/MAPK8.
- MAPK9/MAPK10/MAPK8 inhibits the complex of BCL2 + BCL2L1 by phosphorylation.
- The complex of 115333696 [RRAGA_B] + RRAGD/RRAGC activates the complex of RPTOR + DEPTOR/115338867 [DEPTOR] + MTOR + MLST8.
- MLST8 binds MTOR.
- CAMKK2 activates PRKAA1/PRKAA2/121233007 [PRKAA] by phosphorylation.
- PRKAA1/PRKAA2/121233007 [PRKAA] activates the complex of TSC2 + TSC1 by phosphorylation.
- PRKAA1/PRKAA2/121233007 [PRKAA] inhibits RPTOR by phosphorylation.
- RPTOR binds MTOR.
- MAP3K7 activates PRKAA1/PRKAA2/121233007 [PRKAA] by phosphorylation.
- PRKACB inhibits PRKAA1/PRKAA2/121233007 [PRKAA], ULK1/ULK2, ATG13 and GABARAP group (GABARAP, GABARAPL2, GABARAPL1, MAP1LC3A, MAP1LC3B, MAP1LC3C, 115348412 [MAP1LC]) by phosphorylation.
- ITPR1 inhibits BECN1.
- TP53INP2 activates VMP1 and GABARAP group.
- STX17 activates ATG14.
- SUPT20H activates ATG9B/ATG9A.
- SH3GLB1 activates UVRAG and ATG9B/ATG9A.
- UVRAG indirectly inhibits ATG14.
- UVRAG activates RUBCN and BECN1.
- RUBCN indirectly inhibits PIK3C3.
- PRAP1 indirectly activates STK11.
- STK11 activates PRKAA1/PRKAA2/121233007 [PRKAA] by phosphorylation.
- ERN2/ERN1 indirectly activates MAPK9/MAPK10/MAPK8.
- EIF2AK3 phosphorylates EIF2S1.
- EIF2AK4 phosphorylates EIF2S1.
- DAPK1 group (DAPK1, DAPK2, DAPK3, 115346604 [DAPK]) activates BECN1 by phosphorylation.
- HMGB1 activates BECN1.
- PIK3R4 activates PIK3C3.
- MTMR3/MTMR4 inhibits 1-Phosphatidyl-1D-myo-inositol 3-phosphate by dephosphorylation.
- 1-Phosphatidyl-1D-myo-inositol 3-phosphate activates WIPI2/WIPI1/WDR45B and ZFYVE1.
- MTMR14 inhibits 1-Phosphatidyl-1D-myo-inositol 3-phosphate by dephosphorylation.
- ATG7 activates ATG12 and GABARAP group.
- ATG12 binds ATG5.
- ATG10 activates ATG12.
- ATG16L1 binds the complex of ATG5 + ATG12.
- RAB33B activates ATG16L1.
- The complex of ATG12 + ATG5 + ATG16L1 activates ATG3.
- The complex of ATG12 + ATG5 + ATG16L1 indirectly activates GABARAP group.
- ATG3 activates GABARAP group.
- PRKCQ indirectly activates GABARAP group.
- ATG4A group (ATG4A, ATG4D, ATG4B, ATG4C) activates GABARAP group.
- CFLAR inhibits ATG3.
- Phosphatidylethanolamine binds GABARAP group.
- GABARAP group binds SQSTM1 group (SQSTM1, NBR1, OPTN, CALCOCO2, TAX1BP1, WDFY3).
- SQSTM1 group binds UBA52/RPS27A/UBC.
- STX17 binds SNAP29.
- YKT6 binds SNAP29.
- SNAP29 binds STX7.
- GABARAP group binds EPG5, PLEKHM1, VPS11 group (VPS11, VPS16, VPS18, VPS33A, VPS39, VPS41), BIRC6 and GORASP1/GORASP2.
- EPG5 binds RAB7A/RAB7B.
- GORASP1/GORASP2 binds LAMP2/LAMP1.
- VPS11 group binds RAB7A/RAB7B.
- PLEKHM1 binds RAB7A/RAB7B.

Genes:
- 115352123: insulin [K04526]
- IGF1R (115341184): insulin-like growth factor 1 receptor isoform X1 [K05087; EC 2.7.10.1]
- IRS1 (115347412): insulin receptor substrate 1 [K16172]
- IRS4 (115333517): LOW QUALITY PROTEIN: insulin receptor substrate 4 [K07187]
- IRS2 (115334514): LOW QUALITY PROTEIN: insulin receptor substrate 2 [K07187]
- PIK3CD (115342450): phosphatidylinositol 4,5-bisphosphate 3-kinase catalytic subunit delta isoform [K00922; EC 2.7.1.153]
- PIK3CB (115347173): phosphatidylinositol 4,5-bisphosphate 3-kinase catalytic subunit beta isoform [K00922; EC 2.7.1.153]
- PIK3CA (115347305): phosphatidylinositol 4,5-bisphosphate 3-kinase catalytic subunit alpha isoform [K00922; EC 2.7.1.153]
- PIK3R1 (115337134): phosphatidylinositol 3-kinase regulatory subunit alpha isoform X1 [K02649]
- 115348975: phosphatidylinositol 3-kinase regulatory subunit gamma isoform X1 [K02649]
- PIK3R2 (115349575): phosphatidylinositol 3-kinase regulatory subunit beta isoform X1 [K02649]
- 121233034: phosphatidylinositol 3-kinase regulatory subunit alpha-like isoform X1 [K02649]
- PDPK1 (115335528): 3-phosphoinositide-dependent protein kinase 1 isoform X1 [K06276; EC 2.7.11.1]
- 115338049: RAC-beta serine/threonine-protein kinase [K04456; EC 2.7.11.1]
- 115338050: RAC-beta serine/threonine-protein kinase-like isoform X1 [K04456; EC 2.7.11.1]
- AKT1 (115347910): RAC-alpha serine/threonine-protein kinase [K04456; EC 2.7.11.1]
- AKT3 (115350251): RAC-gamma serine/threonine-protein kinase isoform X1 [K04456; EC 2.7.11.1]
- PTEN (115348120): phosphatidylinositol 3,4,5-trisphosphate 3-phosphatase and dual-specificity protein phosphatase PTEN isoform X1 [K01110; EC 3.1.3.16, 3.1.3.48, 3.1.3.67]
- HRAS (115351819): GTPase HRas [K02833]
- KRAS (115352540): GTPase KRas isoform X2 [K07827]
- NRAS (115335439): GTPase NRas isoform X1 [K07828]
- MRAS (115342940): ras-related protein M-Ras [K07831]
- RRAS2 (115351885): ras-related protein R-Ras2 isoform X1 [K07830]
- RAF1 (115353699): RAF proto-oncogene serine/threonine-protein kinase isoform X1 [K04366; EC 2.7.11.1]
- MAP2K1 (115342153): dual specificity mitogen-activated protein kinase kinase 1 [K04368; EC 2.7.12.2]
- MAP2K2 (115349300): dual specificity mitogen-activated protein kinase kinase 2 isoform X1 [K04369; EC 2.7.12.2]
- MAPK1 (115346261): mitogen-activated protein kinase 1 [K04371; EC 2.7.11.24]
- HIF1A (115349746): hypoxia-inducible factor 1-alpha isoform X1 [K08268]
- DDIT4 (115348003): DNA damage-inducible transcript 4 protein [K08270]
- TSC2 (115335525): tuberin isoform X1 [K07207]
- TSC1 (115334918): hamartin isoform X1 [K07206]
- BNIP3 (115347989): BCL2/adenovirus E1B 19 kDa protein-interacting protein 3 [K15464]
- RHEB (115339861): GTP-binding protein Rheb isoform X1 [K07208]
- RPTOR (115341029): regulatory-associated protein of mTOR isoform X1 [K07204]
- 115338867: DEP domain-containing mTOR-interacting protein-like isoform X1 [K20402]
- DEPTOR (115340279): DEP domain-containing mTOR-interacting protein isoform X2 [K20402]
- MTOR (115342569): serine/threonine-protein kinase mTOR isoform X1 [K07203; EC 2.7.11.1]
- MLST8 (115335850): target of rapamycin complex subunit LST8 [K08266]
- RPS6KB1 (115346749): ribosomal protein S6 kinase beta-1 isoform X1 [K04688; EC 2.7.11.1]
- IGBP1 (115333826): immunoglobulin-binding protein 1 isoform X1 [K17606]
- PPP2CA (115334090): serine/threonine-protein phosphatase 2A catalytic subunit alpha isoform [K04382; EC 3.1.3.16]
- PPP2CB (115344800): serine/threonine-protein phosphatase 2A catalytic subunit beta isoform [K04382; EC 3.1.3.16]
- ULK1 (115345420): serine/threonine-protein kinase ULK1 isoform X7 [K21357; EC 2.7.11.1]
- ULK2 (115347569): serine/threonine-protein kinase ULK2 [K08269; EC 2.7.11.1]
- ATG13 (115338617): autophagy-related protein 13 isoform X1 [K08331]
- ATG101 (115351027): autophagy-related protein 101 isoform X1 [K19730]
- RB1CC1 (115340132): RB1-inducible coiled-coil protein 1 isoform X1 [K17589]
- ATG2B (115349289): autophagy-related protein 2 homolog B isoform X1 [K17906]
- WIPI2 (115335814): WD repeat domain phosphoinositide-interacting protein 2 isoform X3 [K17908]
- WIPI1 (115342204): WD repeat domain phosphoinositide-interacting protein 1 [K17908]
- WDR45B (115341596): WD repeat domain phosphoinositide-interacting protein 3 [K22991]
- ATG9B (115339293): autophagy-related protein 9B [K17907]
- ATG9A (115343044): autophagy-related protein 9A [K17907]
- SUPT20H (115353529): transcription factor SPT20 homolog isoform X5 [K21245]
- SMCR8 (115335827): guanine nucleotide exchange protein SMCR8 isoform X1 [K23611]
- WDR41 (115336518): WD repeat-containing protein 41 isoform X1 [K23610]
- C9orf72 (115337080): guanine nucleotide exchange C9orf72 homolog isoform X1 [K23609]
- RAB8A (115348894): ras-related protein Rab-8A [K07901]
- RAB39B (115333792): ras-related protein Rab-39B isoform X1 [K07925]
- 115351956: ras-related protein Rab-39B-like [K07925]
- SQSTM1 (115334198): sequestosome-1 isoform X1 [K14381]
- TBK1 (115336293): serine/threonine-protein kinase TBK1 [K05410; EC 2.7.11.10]
- TANK (115342910): TRAF family member-associated NF-kappa-B activator isoform X1 [K12650]
- RAB1A (115344938): LOW QUALITY PROTEIN: ras-related protein Rab-1A [K07874]
- 115333696: ras-related GTP-binding protein A isoform X1 [K16185]
- RRAGD (115336730): ras-related GTP-binding protein D [K16186]
- RRAGC (115351977): ras-related GTP-binding protein C [K16186]
- STK11 (115348852): serine/threonine-protein kinase STK11 [K07298; EC 2.7.11.1]
- PRKAA1 (115336440): LOW QUALITY PROTEIN: 5'-AMP-activated protein kinase catalytic subunit alpha-1 [K07198; EC 2.7.11.31]
- PRKAA2 (115348780): 5'-AMP-activated protein kinase catalytic subunit alpha-2 isoform X1 [K07198; EC 2.7.11.31]
- 121233007: 5'-AMP-activated protein kinase catalytic subunit alpha-1-like isoform X1 [K07198; EC 2.7.11.31]
- PRKACB (115349379): cAMP-dependent protein kinase catalytic subunit beta isoform X1 [K04345; EC 2.7.11.11]
- PRKCD (115333335): protein kinase C delta type isoform X1 [K06068; EC 2.7.11.13]
- MAPK9 (115334063): mitogen-activated protein kinase 9 isoform X1 [K04440; EC 2.7.11.24]
- MAPK10 (115338798): mitogen-activated protein kinase 10 isoform X1 [K04440; EC 2.7.11.24]
- MAPK8 (115347976): mitogen-activated protein kinase 8 isoform X1 [K04440; EC 2.7.11.24]
- BCL2 (115353069): apoptosis regulator Bcl-2 [K02161]
- BCL2L1 (115339188): bcl-2-like protein 1 isoform X1 [K04570]
- BECN1 (115344294): beclin-1 [K08334]
- NRBF2 (115348553): nuclear receptor-binding factor 2 isoform X1 [K21246]
- PIK3R4 (115339409): phosphoinositide 3-kinase regulatory subunit 4 isoform X1 [K08333; EC 2.7.11.1]
- PIK3C3 (115336743): phosphatidylinositol 3-kinase catalytic subunit type 3 isoform X1 [K00914; EC 2.7.1.137]
- ATG14 (115351111): beclin 1-associated autophagy-related key regulator [K17889]
- AMBRA1 (115333728): activating molecule in BECN1-regulated autophagy protein 1 isoform X1 [K17985]
- TRAF6 (115353383): TNF receptor-associated factor 6 [K03175; EC 2.3.2.27]
- TP53INP2 (115339408): tumor protein p53-inducible nuclear protein 2 isoform X1 [K21247]
- VMP1 (115346750): vacuole membrane protein 1 isoform X1 [K21248]
- STX17 (115340270): syntaxin-17 isoform X1 [K08491]
- UVRAG (115353363): UV radiation resistance-associated gene protein isoform X1 [K21249]
- SH3GLB1 (115348797): endophilin-B1 isoform X1 [K11248]
- RUBCN (115347217): run domain Beclin-1-interacting and cysteine-rich domain-containing protein isoform X3 [K19330]
- CAMKK2 (115345422): calcium/calmodulin-dependent protein kinase kinase 2 isoform X1 [K07359; EC 2.7.11.17]
- MAP3K7 (115335051): mitogen-activated protein kinase kinase kinase 7 isoform X1 [K04427; EC 2.7.11.25]
- ERN2 (115335879): serine/threonine-protein kinase/endoribonuclease IRE2 [K08852; EC 2.7.11.1, 3.1.26.-]
- ERN1 (115341255): serine/threonine-protein kinase/endoribonuclease IRE1 isoform X1 [K08852; EC 2.7.11.1, 3.1.26.-]
- ITPR1 (115353680): inositol 1,4,5-trisphosphate receptor type 1 isoform X1 [K04958]
- DAPK1 (115336761): death-associated protein kinase 1 isoform X1 [K08803; EC 2.7.11.1]
- DAPK2 (115341369): death-associated protein kinase 2 isoform X1 [K08803; EC 2.7.11.1]
- 115346604: death-associated protein kinase 2-like isoform X1 [K08803; EC 2.7.11.1]
- DAPK3 (115349295): death-associated protein kinase 3 [K08803; EC 2.7.11.1]
- HMGB1 (115353335): high mobility group protein B1 [K10802]
- PRAP1 (115348033): proline-rich acidic protein 1 [K21250]
- EIF2AK3 (115343397): eukaryotic translation initiation factor 2-alpha kinase 3 isoform X1 [K08860; EC 2.7.11.1]
- EIF2AK4 (115349570): eIF-2-alpha kinase GCN2 isoform X2 [K16196; EC 2.7.11.1]
- EIF2S1 (115348312): eukaryotic translation initiation factor 2 subunit 1 [K03237]
- MTMR3 (115346633): myotubularin-related protein 3 isoform X3 [K18082; EC 3.1.3.48, 3.1.3.64, 3.1.3.95]
- MTMR4 (115346727): myotubularin-related protein 4 isoform X1 [K18082; EC 3.1.3.48, 3.1.3.64, 3.1.3.95]
- MTMR14 (115353664): myotubularin-related protein 14 isoform X1 [K18086; EC 3.1.3.64, 3.1.3.95]
- ZFYVE1 (115333882): zinc finger FYVE domain-containing protein 1 isoform X1 [K17603]
- ATG12 (115336539): ubiquitin-like protein ATG12 [K08336]
- ATG5 (115335250): autophagy protein 5 isoform X1 [K08339]
- ATG16L1 (115346908): autophagy-related protein 16-1 isoform X1 [K17890]
- ATG7 (115333313): ubiquitin-like modifier-activating enzyme ATG7 isoform X2 [K08337]
- ATG10 (115336523): ubiquitin-like-conjugating enzyme ATG10 isoform X1 [K17888]
- ATG3 (115343613): ubiquitin-like-conjugating enzyme ATG3 isoform X4 [K08343]
- CFLAR (115343325): LOW QUALITY PROTEIN: CASP8 and FADD-like apoptosis regulator [K04724]
- RAB33B (115343666): ras-related protein Rab-33B [K07920]
- PRKCQ (115342126): protein kinase C theta type [K18052; EC 2.7.11.13]
- GABARAP (115338362): gamma-aminobutyric acid receptor-associated protein [K08341]
- GABARAPL2 (115345884): gamma-aminobutyric acid receptor-associated protein-like 2 [K08341]
- GABARAPL1 (115352416): gamma-aminobutyric acid receptor-associated protein-like 1 [K08341]
- MAP1LC3A (115339213): microtubule-associated proteins 1A/1B light chain 3A [K10435]
- MAP1LC3B (115345373): microtubule-associated proteins 1A/1B light chain 3B [K10435]
- 115348412: microtubule-associated proteins 1A/1B light chain 3C-like [K10435]
- MAP1LC3C (115350069): microtubule-associated proteins 1A/1B light chain 3C [K10435]
- ATG4A (115333519): cysteine protease ATG4A [K08342; EC 3.4.22.-]
- ATG4D (115338388): LOW QUALITY PROTEIN: cysteine protease ATG4D [K08342; EC 3.4.22.-]
- ATG4B (115347018): cysteine protease ATG4B isoform X1 [K08342; EC 3.4.22.-]
- ATG4C (115348967): cysteine protease ATG4C [K08342; EC 3.4.22.-]
- NBR1 (115345129): next to BRCA1 gene 1 protein isoform X1 [K17987]
- OPTN (115341520): optineurin isoform X1 [K19946]
- CALCOCO2 (115344213): calcium-binding and coiled-coil domain-containing protein 2 isoform X1 [K21348]
- TAX1BP1 (115339004): tax1-binding protein 1 isoform X2 [K21347]
- WDFY3 (115345336): WD repeat and FYVE domain-containing protein 3 isoform X1 [K22262]
- UBA52 (115349619): ubiquitin-60S ribosomal protein L40 [K02927]
- RPS27A (115345127): ubiquitin-40S ribosomal protein S27a [K02977]
- UBC (115346868): polyubiquitin-C isoform X1 [K08770]
- SNAP29 (115346106): synaptosomal-associated protein 29 [K08509]
- YKT6 (115349919): synaptobrevin homolog YKT6 [K08516]
- STX7 (115344905): syntaxin-7 isoform X1 [K08488]
- EPG5 (115336635): ectopic P granules protein 5 homolog isoform X1 [K23883]
- PLEKHM1 (115344280): pleckstrin homology domain-containing family M member 1 [K23282]
- VPS11 (115344500): vacuolar protein sorting-associated protein 11 homolog [K20179]
- VPS16 (115338089): vacuolar protein sorting-associated protein 16 homolog [K20180]
- VPS18 (115334919): vacuolar protein sorting-associated protein 18 homolog [K20181]
- VPS33A (115345325): vacuolar protein sorting-associated protein 33A [K20182]
- VPS39 (115333688): vam6/Vps39-like protein isoform X1 [K20183]
- VPS41 (115339395): vacuolar protein sorting-associated protein 41 homolog isoform X1 [K20184]
- BIRC6 (115350095): baculoviral IAP repeat-containing protein 6 isoform X6 [K10586; EC 2.3.2.23]
- GORASP1 (115339657): Golgi reassembly-stacking protein 1 isoform X1 [K26797]
- GORASP2 (115342488): Golgi reassembly-stacking protein 2 [K26797]
- RAB7A (115353888): ras-related protein Rab-7a [K07897; EC 3.6.5.2]
- RAB7B (115335071): ras-related protein Rab-7b [K07898]
- LAMP2 (115333667): lysosome-associated membrane glycoprotein 2 [K06528]
- LAMP1 (115334497): lysosome-associated membrane glycoprotein 1 [K06528]
- CTSD (115351636): cathepsin D [K01379; EC 3.4.23.5]
- CTSL (115336971): procathepsin L [K01365; EC 3.4.22.15]
- 115349310: procathepsin L-like isoform X3 [K01365; EC 3.4.22.15]
- CTSB (115350923): cathepsin B [K01363; EC 3.4.22.1]

This pathway is Autophagy - animal - Aquila chrysaetos chrysaetos (golden eagle).
KEGG pathway achc04140
Class: Cellular Processes > Transport and catabolism
